Organism: Shewanella atlantica. Proteins placed by automatic annotation (unreviewed entries).

Sub-pathway: L-histidine from 5-phospho-alpha-D-ribose 1-diphosphate
Step 1 of 9: ATP phosphoribosyltransferase (EC 2.4.2.17). Genes: hisG (EKG39_05365, A0A3S0IG83)
  1-(5-phospho-beta-D-ribosyl)-ATP + diphosphate = 5-phospho-alpha-D-ribose 1-diphosphate + ATP [RHEA:18473]
Step 3 of 9: phosphoribosyl-AMP cyclohydrolase (EC 3.5.4.19); phosphoribosyl-ATP diphosphatase (EC 3.6.1.31). Genes: hisI (EKG39_05330, A0A431WCD5)
  1-(5-phospho-beta-D-ribosyl)-5'-AMP + H2O = 1-(5-phospho-beta-D-ribosyl)-5-[(5-phospho-beta-D-ribosylamino)methylideneamino]imidazole-4-carboxamide [RHEA:20049]
  1-(5-phospho-beta-D-ribosyl)-ATP + H2O = 1-(5-phospho-beta-D-ribosyl)-5'-AMP + diphosphate + H(+) [RHEA:22828]
Step 4 of 9: 1-(5-phosphoribosyl)-5-[(5-phosphoribosylamino)methylideneamino]imidazole-4-carboxamide isomerase (EC 5.3.1.16). Genes: hisA (EKG39_05340, A0A3S0KKU3)
  1-(5-phospho-beta-D-ribosyl)-5-[(5-phospho-beta-D-ribosylamino)methylideneamino]imidazole-4-carboxamide = 5-[(5-phospho-1-deoxy-D-ribulos-1-ylimino)methylamino]-1-(5-phospho-beta-D-ribosyl)imidazole-4-carboxamide [RHEA:15469]
Step 5 of 9: imidazole glycerol-phosphate synthase (EC 4.3.2.10). Genes: hisF (EKG39_05335, A0A3S0KLG9)
  5-[(5-phospho-1-deoxy-D-ribulos-1-ylimino)methylamino]-1-(5-phospho-beta-D-ribosyl)imidazole-4-carboxamide + L-glutamine = D-erythro-1-(imidazol-4-yl)glycerol 3-phosphate + 5-amino-1-(5-phospho-beta-D-ribosyl)imidazole-4-carboxamide + L-glutamate + H(+) [RHEA:24793]
Step 5 of 9: imidazole glycerol-phosphate synthase (EC 4.3.2.10); glutaminase (EC 3.5.1.2). Genes: hisH (EKG39_05345, A0A431WCE1)
  5-[(5-phospho-1-deoxy-D-ribulos-1-ylimino)methylamino]-1-(5-phospho-beta-D-ribosyl)imidazole-4-carboxamide + L-glutamine = D-erythro-1-(imidazol-4-yl)glycerol 3-phosphate + 5-amino-1-(5-phospho-beta-D-ribosyl)imidazole-4-carboxamide + L-glutamate + H(+) [RHEA:24793]
  L-glutamine + H2O = L-glutamate + NH4(+) [RHEA:15889]
Step 6 of 9: imidazoleglycerol-phosphate dehydratase (EC 4.2.1.19); histidinol-phosphatase (EC 3.1.3.15). Genes: hisB (EKG39_05350, A0A431WD28)
  D-erythro-1-(imidazol-4-yl)glycerol 3-phosphate = 3-(imidazol-4-yl)-2-oxopropyl phosphate + H2O [RHEA:11040]
  L-histidinol phosphate + H2O = L-histidinol + phosphate [RHEA:14465]
Step 7 of 9: histidinol-phosphate transaminase (EC 2.6.1.9). Genes: hisC (EKG39_05355, A0A3S0RP92)
  L-histidinol phosphate + 2-oxoglutarate = 3-(imidazol-4-yl)-2-oxopropyl phosphate + L-glutamate [RHEA:23744]
Step 9 of 9: histidinol dehydrogenase (EC 1.1.1.23). Genes: hisD (EKG39_05360, A0A3S0IWW4)
  L-histidinol + 2 NAD(+) + H2O = L-histidine + 2 NADH + 3 H(+) [RHEA:20641]

Pathway: L-histidine biosynthesis (amino-acid biosynthesis) in Shewanella atlantica.
